Glycolysis in Bifidobacterium magnum

Class: Carbohydrate degradation. Proteins placed by automatic annotation (unreviewed entries).

Sub-pathway: D-glyceraldehyde 3-phosphate and glycerone phosphate from D-glucose
Step 2 of 4: glucose-6-phosphate isomerase (EC 5.3.1.9). Genes: pgi (BMAGN_0178, A0A087BB28)
  alpha-D-glucose 6-phosphate = beta-D-fructose 6-phosphate [RHEA:11816]
Step 4 of 4: fructose-bisphosphate aldolase (EC 4.1.2.13). Genes: BMAGN_0058 (A0A087BAR0)
  beta-D-fructose 1,6-bisphosphate = D-glyceraldehyde 3-phosphate + dihydroxyacetone phosphate [RHEA:14729]

Sub-pathway: D-glyceraldehyde 3-phosphate from glycerone phosphate
Step 1 of 1: triose-phosphate isomerase (EC 5.3.1.1). Genes: tpiA (BMAGN_0853, A0A087BA13)
  D-glyceraldehyde 3-phosphate = dihydroxyacetone phosphate [RHEA:18585]

Sub-pathway: pyruvate from D-glyceraldehyde 3-phosphate
Step 2 of 5: phosphoglycerate kinase (EC 2.7.2.3). Genes: pgk (BMAGN_0852, A0A087BA12)
  (2R)-3-phosphoglycerate + ATP = (2R)-3-phospho-glyceroyl phosphate + ADP [RHEA:14801]
Step 3 of 5: phosphoglycerate mutase (2,3-diphosphoglycerate-dependent) (EC 5.4.2.11); phosphoglycerate mutase (2,3-diphosphoglycerate-independent) (EC 5.4.2.12). Genes: gpmA (BMAGN_0351, A0A087BBJ0)
  (2R)-2-phosphoglycerate = (2R)-3-phosphoglycerate [RHEA:15901]
Step 4 of 5: phosphopyruvate hydratase (EC 4.2.1.11). Genes: eno (BMAGN_0589, A0A087BCG8)
  (2R)-2-phosphoglycerate = phosphoenolpyruvate + H2O [RHEA:10164]
Step 5 of 5: pyruvate kinase (EC 2.7.1.40). Genes: BMAGN_0625 (A0A087BCK3)
  pyruvate + ATP = phosphoenolpyruvate + ADP + H(+) [RHEA:18157]
